# Arginine and proline metabolism - Rhizobium tropici
KEGG pathway rtr00330
Organism: Rhizobium tropici (Prokaryotes > Bacteria > Alphaproteobacteria > Rhizobium)
The steps and any description are KEGG's general ones. This genome's genes are matched to them by orthology.
Class: Metabolism > Amino acid metabolism

Proline biosynthesis, glutamate => proline (module M00015, complete in this genome):
Step 1: L-Glutamate => L-Glutamyl 5-phosphate. ATP + L-Glutamate <=> ADP + L-Glutamyl 5-phosphate (R00239, EC 2.7.2.11). Catalysed by glutamate 5-kinase: proB (RTCIAT899_CH18445), RTCIAT899_PB01805.
Step 2: L-Glutamyl 5-phosphate => L-Glutamate 5-semialdehyde. L-Glutamate 5-semialdehyde + Orthophosphate + NADP+ <=> L-Glutamyl 5-phosphate + NADPH + H+ (R03313, EC 1.2.1.41). Catalysed by glutamate-5-semialdehyde dehydrogenase: proA (RTCIAT899_CH18450).
Step 3: L-Glutamate 5-semialdehyde <=> (S)-1-Pyrroline-5-carboxylate. L-Glutamate 5-semialdehyde <=> (S)-1-Pyrroline-5-carboxylate + H2O (R03314). Non-enzymatic.
Step 4: (S)-1-Pyrroline-5-carboxylate <=> L-Proline. L-Proline + NADP+ <=> (S)-1-Pyrroline-5-carboxylate + NADPH + H+ (R01251, EC 1.5.1.2). Catalysed by pyrroline-5-carboxylate reductase: proC (RTCIAT899_CH12640).

Polyamine biosynthesis, arginine => ornithine => putrescine (module M00134, complete in this genome):
Step 1: L-Arginine => L-Ornithine. L-Arginine + H2O <=> L-Ornithine + Urea (R00551, EC 3.5.3.1). Catalysed by arginase: rocF (RTCIAT899_CH16615).
Step 2: L-Ornithine => Putrescine. L-Ornithine <=> Putrescine + CO2 (R00670, EC 4.1.1.17). Catalysed by ornithine decarboxylase: RTCIAT899_CH15460, RTCIAT899_PC09200.

Proline degradation, proline => glutamate (module M00970, complete in this genome):
Step 1: L-Proline => (S)-1-Pyrroline-5-carboxylate. L-Proline + Quinone <=> (S)-1-Pyrroline-5-carboxylate + Hydroquinone (R01253, EC 1.5.5.2). Catalysed by RHH-type transcriptional regulator, proline utilization regulon repressor / proline dehydrogenase / delta 1-pyrroline-5-carboxylate dehydrogenase: putA (RTCIAT899_PC03390).
Step 2: (S)-1-Pyrroline-5-carboxylate <=> L-Glutamate 5-semialdehyde. L-Glutamate 5-semialdehyde <=> (S)-1-Pyrroline-5-carboxylate + H2O (R03314). Non-enzymatic.
Step 3: L-Glutamate 5-semialdehyde => L-Glutamate. L-Glutamate 5-semialdehyde + NADP+ + H2O <=> L-Glutamate + NADPH + H+ (R13148, EC 1.2.1.88). Catalysed by RHH-type transcriptional regulator, proline utilization regulon repressor / proline dehydrogenase / delta 1-pyrroline-5-carboxylate dehydrogenase: putA.

GABA biosynthesis, prokaryotes, putrescine => GABA (module M00136, partly present):
Step 1: Putrescine => gamma-L-Glutamylputrescine. Reaction R07414. No gene is listed for this step.
Step 2: gamma-L-Glutamylputrescine => gamma-Glutamyl-gamma-aminobutyraldehyde. gamma-L-Glutamylputrescine + H2O + Oxygen <=> gamma-Glutamyl-gamma-aminobutyraldehyde + Ammonia + Hydrogen peroxide (R07415, EC 1.4.3.-). Catalysed by gamma-glutamylputrescine oxidase: RTCIAT899_CH03530.
Step 3: gamma-Glutamyl-gamma-aminobutyraldehyde => 4-(L-gamma-Glutamylamino)butanoate. gamma-Glutamyl-gamma-aminobutyraldehyde + NAD+ + H2O <=> 4-(L-gamma-Glutamylamino)butanoate + NADH + H+ (R07417, EC 1.2.1.99). Catalysed by 4-(gamma-glutamylamino)butanal dehydrogenase: RTCIAT899_CH16705, RTCIAT899_PC03905. Alternatively: gamma-Glutamyl-gamma-aminobutyraldehyde + NADP+ + H2O <=> 4-(L-gamma-Glutamylamino)butanoate + NADPH + H+ (R07418, EC 1.2.1.99). Catalysed by 4-(gamma-glutamylamino)butanal dehydrogenase: RTCIAT899_CH16705, RTCIAT899_PC03905.
Step 4: 4-(L-gamma-Glutamylamino)butanoate => 4-Aminobutanoate. Reaction R07419. No gene is listed for this step.

GABA biosynthesis, eukaryotes, putrescine => GABA (module M00135, partly present):
Step 1: Putrescine => N-Acetylputrescine. Reaction R01156. No gene is listed for this step.
Step 2: N-Acetylputrescine => N4-Acetylaminobutanal. N-Acetylputrescine + H2O + Oxygen <=> N4-Acetylaminobutanal + Ammonia + Hydrogen peroxide (R04025, EC 1.4.3.4). Catalysed by monoamine oxidase: RTCIAT899_CH15020, iaaM (RTCIAT899_PB01965).
Step 3: N4-Acetylaminobutanal => 4-Acetamidobutanoate. N4-Acetylaminobutanal + NAD+ + H2O <=> 4-Acetamidobutanoate + NADH + H+ (R05050, EC 1.2.1.3). Catalysed by aldehyde dehydrogenase (NAD+): RTCIAT899_PC00075, RTCIAT899_PC01250, RTCIAT899_PC06200, RTCIAT899_PC08335.
Step 4: 4-Acetamidobutanoate => 4-Aminobutanoate. Reaction R01987. No gene is listed for this step.

Further reactions:
* Agmatine => Putrescine. Agmatine + H2O <=> Putrescine + Urea (R01157, EC 3.5.3.11). Catalysed by agmatinase: RTCIAT899_CH06650.
* (S)-1-Pyrroline-5-carboxylate <=> L-Proline. L-Proline + NAD+ <=> (S)-1-Pyrroline-5-carboxylate + NADH + H+ (R01248, EC 1.5.1.2). Catalysed by pyrroline-5-carboxylate reductase: proC.
* 4-Guanidinobutanamide => 4-Guanidinobutanoate. 4-Guanidinobutanamide + H2O <=> 4-Guanidinobutanoate + Ammonia (R03180, EC 3.5.1.4). Catalysed by amidase: RTCIAT899_PC03600, RTCIAT899_PC01260, RTCIAT899_PC03135.
* 4-Aminobutyraldehyde => 4-Aminobutanoate. 4-Aminobutyraldehyde + NADP+ + H2O <=> 4-Aminobutanoate + NADPH + H+ (R01986, EC 1.2.1.3). Catalysed by aldehyde dehydrogenase (NAD+): RTCIAT899_PC00075, RTCIAT899_PC01250, RTCIAT899_PC06200, RTCIAT899_PC08335.
* 4-Aminobutyraldehyde => 4-Aminobutanoate. 4-Aminobutyraldehyde + NAD+ + H2O <=> 4-Aminobutanoate + NADH + H+ (R02549, EC 1.2.1.19, 1.2.1.3). Catalysed by aldehyde dehydrogenase (NAD+): RTCIAT899_PC00075, RTCIAT899_PC01250, RTCIAT899_PC06200, RTCIAT899_PC08335; aminobutyraldehyde dehydrogenase: RTCIAT899_CH15665.
* Putrescine => 4-Aminobutyraldehyde. Putrescine + Pyruvate <=> 4-Aminobutyraldehyde + L-Alanine (R08714, EC 2.6.1.113). Catalysed by putrescine---pyruvate transaminase: bioA (RTCIAT899_CH05600), RTCIAT899_PC03880.
* Creatinine <=> Creatine. Creatinine + H2O <=> Creatine (R01884, EC 3.5.2.10). Catalysed by creatinine amidohydrolase: RTCIAT899_CH15425, RTCIAT899_PC06245.
* Creatinine => N-Methylhydantoin. Creatinine + H2O <=> N-Methylhydantoin + Ammonia (R02922, EC 3.5.4.21). Catalysed by cytosine/creatinine deaminase: RTCIAT899_PC01405, RTCIAT899_PC03580, RTCIAT899_PC06270.
* N-Methylhydantoin <=> N-Carbamoylsarcosine. ATP + N-Methylhydantoin + 2 H2O <=> ADP + Orthophosphate + N-Carbamoylsarcosine (R03187, EC 3.5.2.14). Catalysed by N-methylhydantoinase A: RTCIAT899_PC02325, RTCIAT899_PC08425; N-methylhydantoinase B: RTCIAT899_PC02320, RTCIAT899_PC08420.
* L-Glutamate 5-semialdehyde => L-Glutamate. L-Glutamate 5-semialdehyde + NAD+ + H2O <=> L-Glutamate + NADH + H+ (R00245, EC 1.2.1.88). Catalysed by RHH-type transcriptional regulator, proline utilization regulon repressor / proline dehydrogenase / delta 1-pyrroline-5-carboxylate dehydrogenase: putA.
* (S)-1-Pyrroline-5-carboxylate => L-Glutamate. (S)-1-Pyrroline-5-carboxylate + NAD+ + 2 H2O <=> L-Glutamate + NADH + H+ (R00707, EC 1.2.1.88). Catalysed by RHH-type transcriptional regulator, proline utilization regulon repressor / proline dehydrogenase / delta 1-pyrroline-5-carboxylate dehydrogenase: putA.
* L-1-Pyrroline-3-hydroxy-5-carboxylate => Hydroxyproline. Hydroxyproline + NAD+ <=> L-1-Pyrroline-3-hydroxy-5-carboxylate + NADH + H+ (R03291, EC 1.5.1.2). Catalysed by pyrroline-5-carboxylate reductase: proC.
* L-1-Pyrroline-3-hydroxy-5-carboxylate => Hydroxyproline. Hydroxyproline + NADP+ <=> L-1-Pyrroline-3-hydroxy-5-carboxylate + NADPH + H+ (R03293, EC 1.5.1.2). Catalysed by pyrroline-5-carboxylate reductase: proC.
* L-4-Hydroxyglutamate semialdehyde => L-erythro-4-Hydroxyglutamate. L-erythro-4-Hydroxyglutamate + NADH + H+ <=> L-4-Hydroxyglutamate semialdehyde + NAD+ + H2O (R05051, EC 1.2.1.88). Catalysed by RHH-type transcriptional regulator, proline utilization regulon repressor / proline dehydrogenase / delta 1-pyrroline-5-carboxylate dehydrogenase: putA.
* L-erythro-4-Hydroxyglutamate => (4R)-4-Hydroxy-2-oxoglutarate. L-erythro-4-Hydroxyglutamate + 2-Oxoglutarate <=> (4R)-4-Hydroxy-2-oxoglutarate + L-Glutamate (R05052, EC 2.6.1.1). Catalysed by aspartate aminotransferase: RTCIAT899_CH12570, RTCIAT899_CH14175, aspC (RTCIAT899_PC04445).
* L-erythro-4-Hydroxyglutamate => (4R)-4-Hydroxy-2-oxoglutarate. D-Aspartate + (4R)-4-Hydroxy-2-oxoglutarate <=> Oxaloacetate + L-erythro-4-Hydroxyglutamate (R05053, EC 2.6.1.21). Catalysed by D-alanine transaminase: RTCIAT899_CH08685.
* L-1-Pyrroline-3-hydroxy-5-carboxylate => L-erythro-4-Hydroxyglutamate. L-1-Pyrroline-3-hydroxy-5-carboxylate + NAD+ + 2 H2O <=> L-erythro-4-Hydroxyglutamate + NADH + H+ (R04444, EC 1.2.1.88). Catalysed by RHH-type transcriptional regulator, proline utilization regulon repressor / proline dehydrogenase / delta 1-pyrroline-5-carboxylate dehydrogenase: putA.
* L-1-Pyrroline-3-hydroxy-5-carboxylate => L-erythro-4-Hydroxyglutamate. L-1-Pyrroline-3-hydroxy-5-carboxylate + NADP+ + 2 H2O <=> L-erythro-4-Hydroxyglutamate + NADPH + H+ (R04445, EC 1.2.1.88). Catalysed by RHH-type transcriptional regulator, proline utilization regulon repressor / proline dehydrogenase / delta 1-pyrroline-5-carboxylate dehydrogenase: putA.
* L-Ornithine <=> L-Proline. L-Ornithine <=> L-Proline + Ammonia (R00671, EC 4.3.1.12). Catalysed by ornithine cyclodeaminase: RTCIAT899_PC06950.
* Peptide => L-Proline. Peptide + H2O <=> L-Proline + Peptide (R00135, EC 3.4.11.5). Catalysed by proline iminopeptidase: RTCIAT899_CH05970, RTCIAT899_CH09410, RTCIAT899_PC01390.

Compounds on the reference map, across all species:
Peptide; S-Adenosyl-L-methionine; Pyruvate; L-Glutamate; Glyoxylate; L-Arginine; L-Ornithine; Urea; Putrescine; L-Proline; Agmatine; Sarcosine; p-Coumaroyl-CoA; Creatine; Spermidine; 4-Aminobutanoate; Feruloyl-CoA; 5-Aminopentanoate; N-Carbamoylputrescine; L-Aspartate 4-semialdehyde; Nitric oxide; 4-Aminobutyraldehyde; Guanidinoacetate; Spermine; D-Proline; Creatinine; Homocarnosine; 1,3-Diaminopropane; 4-Guanidinobutanoate; N-Carbamoylsarcosine; 5-Amino-2-oxopentanoic acid; S-Adenosylmethioninamine; Hydroxyproline; L-Glutamate 5-semialdehyde; N-Acetyl-L-glutamate 5-semialdehyde; Nopaline; Phosphocreatine; N-Methylhydantoin; 4-Guanidinobutanal; N-Acetylputrescine; 4-Acetamidobutanoate; 4-Guanidinobutanamide; Phosphoguanidinoacetate; L-Glutamyl 5-phosphate; N2-Succinyl-L-arginine; Norspermidine; N2-Succinyl-L-ornithine; 1-Pyrroline-2-carboxylate; 5-Guanidino-2-oxopentanoate; (S)-1-Pyrroline-5-carboxylate; Octopine; L-1-Pyrroline-3-hydroxy-5-carboxylate; trans-3-Hydroxy-L-proline; N-Succinyl-L-glutamate; N-Succinyl-L-glutamate 5-semialdehyde; N(omega)-Hydroxyarginine; N4-Acetylaminobutanal; L-4-Hydroxyglutamate semialdehyde; L-Arginine phosphate; (4R)-4-Hydroxy-2-oxoglutarate; L-erythro-4-Hydroxyglutamate; Feruloylputrescine; gamma-L-Glutamylputrescine; gamma-Glutamyl-gamma-aminobutyraldehyde; 4-(L-gamma-Glutamylamino)butanoate; Carboxyspermidine; Carboxynorspermidine; p-Coumaroylputrescine; cis-3-Hydroxy-L-proline

Modules complete in this genome:
* Polyamine biosynthesis, arginine => ornithine => putrescine (M00134)
* Proline biosynthesis, glutamate => proline (M00015)
* Proline degradation, proline => glutamate (M00970)

Related pathways:
* Citrate cycle (TCA cycle); Arginine biosynthesis; Alanine, aspartate and glutamate metabolism; Glycine, serine and threonine metabolism; Cysteine and methionine metabolism; Lysine degradation; beta-Alanine metabolism; D-Amino acid metabolism; Glutathione metabolism; Glyoxylate and dicarboxylate metabolism; Butanoate metabolism; Pantothenate and CoA biosynthesis
